A KEGG organism pathway
Organism: Atlantibacter hermannii (Prokaryotes > Bacteria > Enterobacteria > Atlantibacter)
Genes are placed on KEGG's reference pathway by orthology. The organism may not use every step.

## Reactions
  L-Tyrosine <=> 3-(4-Hydroxyphenyl)pyruvate. L-Tyrosine + 2-Oxoglutarate <=> 3-(4-Hydroxyphenyl)pyruvate + L-Glutamate (R00734, EC 2.6.1.1, 2.6.1.57, 2.6.1.9). Catalysed by aspartate aminotransferase: aspC_2 (NCTC12129_01866); histidinol-phosphate aminotransferase: hisC (NCTC12129_03333); aromatic-amino-acid transaminase: tyrB (NCTC12129_04587).
  Prephenate => 3-(4-Hydroxyphenyl)pyruvate. Prephenate + NAD+ <=> 3-(4-Hydroxyphenyl)pyruvate + CO2 + NADH + H+ (R01728, EC 1.3.1.12). Catalysed by chorismate mutase / prephenate dehydrogenase: tyrA (NCTC12129_03839).

Name of this pathway: Novobiocin biosynthesis - Atlantibacter hermannii
KEGG pathway ahn00401
Class: Metabolism > Biosynthesis of other secondary metabolites
